# Thiamine metabolism - Reinekea forsetii
KEGG pathway rfo00730
Organism: Reinekea forsetii (Prokaryotes > Bacteria > other Gammaproteobacteria > Reinekea)
Genes are placed on KEGG's reference pathway by orthology. The organism may not use every step.
Class: Metabolism > Metabolism of cofactors and vitamins

Reactions:
* Thiamin monophosphate => Thiamin diphosphate. ATP + Thiamin monophosphate <=> ADP + Thiamin diphosphate (R00617, EC 2.7.4.16). Catalysed by thiamine-monophosphate kinase: REIFOR_00576.
* Glycine => Iminoglycine. Glycine + Oxygen <=> Iminoglycine + Hydrogen peroxide (R07463, EC 1.4.3.19). Catalysed by glycine oxidase: thiO (REIFOR_00293).
* Thiamin monophosphate => Thiamine. Thiamin monophosphate + H2O <=> Thiamine + Orthophosphate (R02135, EC 3.1.3.100). Catalysed by ribosome biogenesis GTPase / thiamine phosphate phosphatase: rsgA (REIFOR_02620).
* Thiamin diphosphate => Thiamin monophosphate. Thiamin diphosphate + H2O <=> Thiamin monophosphate + Orthophosphate (R00615, EC 3.6.1.-). Catalysed by ribosome biogenesis GTPase / thiamine phosphate phosphatase: rsgA.
* Thiamin diphosphate => Thiamin triphosphate. Thiamin diphosphate + ADP <=> Thiamin triphosphate + AMP (R11319, EC 2.7.4.3). Catalysed by adenylate kinase: REIFOR_01873.
* Thiamine => Thiamin monophosphate. ATP + Thiamine <=> ADP + Thiamin monophosphate (R02134, EC 2.7.1.89). Catalysed by thiamine kinase: REIFOR_02364.
* D-Glyceraldehyde 3-phosphate + Pyruvate => 1-Deoxy-D-xylulose 5-phosphate. Pyruvate + D-Glyceraldehyde 3-phosphate <=> 1-Deoxy-D-xylulose 5-phosphate + CO2 (R05636, EC 2.2.1.7). Catalysed by 1-deoxy-D-xylulose-5-phosphate synthase: REIFOR_02813.
* [Enzyme]-cysteine + L-Cysteine => [Enzyme]-S-sulfanylcysteine. [Enzyme]-cysteine + L-Cysteine <=> [Enzyme]-S-sulfanylcysteine + L-Alanine (R07460, EC 2.8.1.7). Catalysed by cysteine desulfurase: REIFOR_02059.
